Butanoate metabolism - Mesotoga prima
KEGG pathway mpg00650
Organism: Mesotoga prima (Prokaryotes > Bacteria > Thermotogota > Mesotoga)
Derived from the reference map by orthology, which does not show that the pathway is active here.
Class: Metabolism > Carbohydrate metabolism

Reactions:
- Acetyl-CoA <=> Acetoacetyl-CoA. 2 Acetyl-CoA <=> CoA + Acetoacetyl-CoA (R00238, EC 2.3.1.9). Catalysed by acetyl-CoA C-acetyltransferase: Theba_1404.
- Pyruvate => Acetyl-CoA. 2 Reduced ferredoxin + Acetyl-CoA + CO2 + 2 H+ <=> 2 Oxidized ferredoxin + Pyruvate + CoA (R01196, EC 1.2.7.1, 1.2.7.11). Catalysed by 2-oxoglutarate/2-oxoacid ferredoxin oxidoreductase subunit alpha: Theba_0479, Theba_1076, Theba_1379; 2-oxoglutarate/2-oxoacid ferredoxin oxidoreductase subunit beta: Theba_0840, Theba_1075, Theba_1380; pyruvate-ferredoxin/flavodoxin oxidoreductase: Theba_1954.
- Butanoic acid <=> Butanoylphosphate. ATP + Butanoic acid <=> ADP + Butanoylphosphate (R01688, EC 2.7.2.7). Catalysed by butyrate kinase: Theba_1374, Theba_1376, Theba_2684.
- (R)-3-Hydroxybutanoyl-CoA <=> Crotonoyl-CoA. (R)-3-Hydroxybutanoyl-CoA <=> Crotonoyl-CoA + H2O (R03027, EC 4.2.1.55). Catalysed by 3-hydroxybutyryl-CoA dehydratase: Theba_2110.
- Glutaconyl-1-CoA => Crotonoyl-CoA. Glutaconyl-1-CoA <=> Crotonoyl-CoA + CO2 (R03028, EC 1.3.8.6, 7.2.4.5). Catalysed by carboxybiotin decarboxylase: Theba_0477, Theba_2046; glutaconyl-CoA/methylmalonyl-CoA decarboxylase subunit gamma: Theba_1500; glutaconyl-CoA/methylmalonyl-CoA decarboxylase subunit delta: Theba_1499.

Other genes on the map:
- Theba_0486: 3-oxoacid CoA-transferase,
- Theba_0487: 3-oxoacid CoA-transferase,
